Ribosome - Mycoplasma seminis
KEGG pathway mses03010
Organism: Mycoplasma seminis (Prokaryotes > Bacteria > Mycoplasmatota > Mycoplasma)
Projected from a reference pathway through KEGG orthologs, so not all of it need apply to this organism.
Class: Genetic Information Processing > Translation

Genes
* rpsB (Q8852_01325): 30S ribosomal protein S2 [K02967]
* rpsC (Q8852_03975): 30S ribosomal protein S3 [K02982]
* rpsD (Q8852_02830): 30S ribosomal protein S4 [K02986]
* rpsE (Q8852_03920): 30S ribosomal protein S5 [K02988]
* rpsF (Q8852_02105): 30S ribosomal protein S6 [K02990]
* rpsG (Q8852_00210): 30S ribosomal protein S7 [K02992]
* rpsH (Q8852_03935): 30S ribosomal protein S8 [K02994]
* rpsI (Q8852_00515): 30S ribosomal protein S9 [K02996]
* rpsJ (Q8852_04010): 30S ribosomal protein S10 [K02946]
* rpsK (Q8852_04070): 30S ribosomal protein S11 [K02948]
* rpsL (Q8852_00205): 30S ribosomal protein S12 [K02950]
* rpsM (Q8852_04075): 30S ribosomal protein S13 [K02952]
* Q8852_03940: type Z 30S ribosomal protein S14 [K02954]
* rpsO (Q8852_03800): 30S ribosomal protein S15 [K02956]
* rpsP (Q8852_00360): 30S ribosomal protein S16 [K02959]
* rpsQ (Q8852_03960): 30S ribosomal protein S17 [K02961]
* rpsR (Q8852_02115): 30S ribosomal protein S18 [K02963]
* rpsS (Q8852_03985): 30S ribosomal protein S19 [K02965]
* rpsT (Q8852_02340): 30S ribosomal protein S20 [K02968]
* rplA (Q8852_01435): 50S ribosomal protein L1 [K02863]
* rplB (Q8852_03990): 50S ribosomal protein L2 [K02886]
* rplC (Q8852_04005): 50S ribosomal protein L3 [K02906]
* rplD (Q8852_04000): 50S ribosomal protein L4 [K02926]
* rplE (Q8852_03945): 50S ribosomal protein L5 [K02931]
* rplF (Q8852_03930): 50S ribosomal protein L6 [K02933]
* rplL (Q8852_01155): 50S ribosomal protein L7/L12 [K02935]
* rplI (Q8852_03240): 50S ribosomal protein L9 [K02939]
* rplJ (Q8852_01160): 50S ribosomal protein L10 [K02864]
* rplK (Q8852_01430): 50S ribosomal protein L11 [K02867]
* rplM (Q8852_00510): 50S ribosomal protein L13 [K02871]
* rplN (Q8852_03955): 50S ribosomal protein L14 [K02874]
* rplO (Q8852_03915): 50S ribosomal protein L15 [K02876]
* rplP (Q8852_03970): 50S ribosomal protein L16 [K02878]
* rplQ (Q8852_04060): 50S ribosomal protein L17 [K02879]
* rplR (Q8852_03925): 50S ribosomal protein L18 [K02881]
* rplS (Q8852_00350): 50S ribosomal protein L19 [K02884]
* rplT (Q8852_01290): 50S ribosomal protein L20 [K02887]
* rplU (Q8852_00315): 50S ribosomal protein L21 [K02888]
* rplV (Q8852_03980): 50S ribosomal protein L22 [K02890]
* rplW (Q8852_03995): 50S ribosomal protein L23 [K02892]
* rplX (Q8852_03950): 50S ribosomal protein L24 [K02895]
* rpmA (Q8852_00320): 50S ribosomal protein L27 [K02899]
* rpmB (Q8852_00235): 50S ribosomal protein L28 [K02902]
* rpmC (Q8852_03965): 50S ribosomal protein L29 [K02904]
* rpmE (Q8852_02835): 50S ribosomal protein L31 [K02909]
* rpmF (Q8852_01235): 50S ribosomal protein L32 [K02911]
* rpmG (Q8852_03365): 50S ribosomal protein L33 [K02913]
* rpmG (Q8852_04230): 50S ribosomal protein L33 [K02913]
* rpmH (Q8852_00040): 50S ribosomal protein L34 [K02914]
* rpmI (Q8852_01285): 50S ribosomal protein L35 [K02916]
* rpmJ (Q8852_04080): 50S ribosomal protein L36 [K02919]
